Corynebacterium-Pseudopelargi (paromita98/RECONSTRUCTION-OF-GENOME-SCALE-METABOLIC-MODEL): TYR-DEG-4HPAC
Organism: Corynebacterium pseudopelargi
19 reactions and 6 genes.

- H2O + O2 + Tryptamine => H2O2 + NH3 + Indoleacetaldehyde in the cytosol. Tryptamine:oxygen oxidoreductase(deaminating)(flavin-containing) (EC 1.4.3.4, 1.4.3.9), encoded by NZ_CP033898_1_1730893_1732158.
- H2O + O2 + Tyramine => H2O2 + NH3 + 4-Hydroxyphenylacetaldehyde in the cytosol. Tyramine:oxygen oxidoreductase(deaminating)(flavin-containing) (EC 1.4.3.4, 1.4.3.9), encoded by NZ_CP033898_1_1730893_1732158.
- H2O + NAD + 4-Hydroxyphenylacetaldehyde <=> 2 H+ + NADH + 4-Hydroxyphenylacetate in the cytosol. 4-Hydroxyphenylacetaldehyde:NAD+ oxidoreductase (EC 1.2.1.29), encoded by NZ_CP033898_1_149872_148388 or NZ_CP033898_1_1668525_1667101 or NZ_CP033898_1_1733882_1732407 or NZ_CP033898_1_1740714_1742144 or NZ_CP033898_1_743720_742254.
- H2O + O2 + Aminoacetone => H2O2 + NH3 + 2-Oxopropanal in the cytosol. Aminoacetone:oxygen oxidoreductase(deaminating)(flavin-containing) (EC 1.4.3.4, 1.4.3.9), encoded by NZ_CP033898_1_1730893_1732158.
- H2O + O2 + Arterenol => H2O2 + NH3 + 3,4-Dihydroxymandelaldehyde in the cytosol. 4-[(1R)-2-Amino-1-hydroxyethyl]-1,2-benzenediol:oxygen oxidoreductase(deaminating)(flavin-containing) (EC 1.4.3.4, 1.4.3.9), encoded by NZ_CP033898_1_1730893_1732158.
- H2O + O2 + Phenethylamine => H2O2 + NH3 + alpha-Tolualdehyde in the cytosol. Phenethylamine:oxygen oxidoreductase (deaminating) (EC 1.4.3.4, 1.4.3.9), encoded by NZ_CP033898_1_1730893_1732158.
- H2O + O2 + Serotonin => H2O2 + NH3 + 5-Hydroxyindoleacetaldehyde in the cytosol. 5-Hydroxytryptamine:oxygen oxidoreductase(deaminating)(flavin-containing) (EC 1.4.3.4, 1.4.3.9), encoded by NZ_CP033898_1_1730893_1732158.
- H2O + O2 + L-Adrenaline => H2O2 + Methanamine + 3,4-Dihydroxymandelaldehyde in the cytosol. 4-[(1R)-1-Hydroxy-2-(methylamino)ethyl]-1,2-benzenediol:oxygen oxidoreductase(deaminating)(flavin-containing) (EC 1.4.3.4, 1.4.3.9), encoded by NZ_CP033898_1_1730893_1732158.
- H2O + O2 + N-Acetylputrescine => H2O2 + NH3 + N4-Acetylaminobutanal in the cytosol. N-Acetylputrescine:oxygen oxidoreductase(deaminating)(flavin-containing) (EC 1.4.3.4, 1.4.3.9), encoded by NZ_CP033898_1_1730893_1732158.
- H2O + O2 + Dopamine => H2O2 + NH3 + Protocatechuatealdehyde in the cytosol. 4-(2-Aminoethyl)-1,2-benzenediol:oxygen oxidoreductase(deaminating)(flavin-containing) (EC 1.4.3.4, 1.4.3.9), encoded by NZ_CP033898_1_1730893_1732158.
- H2O + O2 + 3-Methylhistamine => H2O2 + NH3 + Methylimidazoleacetaldehyde in the cytosol. N-Methylhistamine:oxygen oxidoreductase (deaminating) (copper-containing) (EC 1.4.3.4, 1.4.3.9), encoded by NZ_CP033898_1_1730893_1732158.
- H2O + O2 + 3-Methoxytyramine => H2O2 + NH3 + 3-Methoxy-4-hydroxyphenylacetaldehyde in the cytosol. 3-Methoxytyramine:oxygen oxidoreductase (deaminating) (copper-containing) (EC 1.4.3.4, 1.4.3.9), encoded by NZ_CP033898_1_1730893_1732158.
- H2O + O2 + L-Normetanephrine => H2O2 + NH3 + 3-Methoxy-4-hydroxyphenylglycolaldehyde in the cytosol. L-Normetanephrine:oxygen oxidoreductase (deaminating) (copper-containing) (EC 1.4.3.4, 1.4.3.9), encoded by NZ_CP033898_1_1730893_1732158.
- H2O + O2 + L-Metanephrine => H2O2 + Methanamine + 3-Methoxy-4-hydroxyphenylglycolaldehyde in the cytosol. L-Metanephrine:oxygen oxidoreductase (deaminating) (flavin-containing) (EC 1.4.3.4, 1.4.3.9), encoded by NZ_CP033898_1_1730893_1732158.
- O2 + 3-Hydroxykynurenamine => H2O2 + NH3 + Quinoline-4,8-diol in the cytosol. 3-Hydroxykynurenamine:oxygen oxidoreductase(deaminating)(flavin-containing) (EC 1.4.3.4, 1.4.3.9), encoded by NZ_CP033898_1_1730893_1732158.
- O2 + 5-Hydroxykynurenamine => H2O2 + NH3 + Quinoline-4,6-diol in the cytosol. 5-Hydroxykynurenamine:oxygen oxidoreductase(deaminating)(flavin-containing) (EC 1.4.3.4, 1.4.3.9), encoded by NZ_CP033898_1_1730893_1732158.
- H2O + O2 + Didemethylcitalopram => H2O2 + NH3 + Citalopram aldehyde in the cytosol. didemethylcitalopram:oxygen oxidoreductase(deaminating)(flavin-containing) (EC 1.4.3.4, 1.4.3.9), encoded by NZ_CP033898_1_1730893_1732158.
- H2O + O2 + Citalopram => H2O2 + Citalopram aldehyde + (CH3)2NH in the cytosol. Citalopram:oxygen oxidoreductase(deaminating)(flavin-containing) (EC 1.4.3.4, 1.4.3.9), encoded by NZ_CP033898_1_1730893_1732158.
- H2O + O2 + Demethylcitalopram => H2O2 + Methanamine + Citalopram aldehyde in the cytosol. Demethylcitalopram:oxygen oxidoreductase(deaminating)(flavin-containing) (EC 1.4.3.4, 1.4.3.9), encoded by NZ_CP033898_1_1730893_1732158.